Organism: Chara braunii
Source: MapMan bin assignment (PLAZA 5.0)

Genes assigned to this bin (1):
- CBR_g66797

MapMan bin: Photosynthesis > photophosphorylation > photosystem II > repair and reassembly cycle > assembly factor (MET1)
Identifier: 1.1.1.4.7
Parent bin: Photosynthesis > photophosphorylation > photosystem II > repair and reassembly cycle
